Organism: Photobacterium lutimaris. Proteins placed by automatic annotation (unreviewed entries).

Sub-pathway: L-cysteine from L-serine
Step 1 of 2: serine O-acetyltransferase (EC 2.3.1.30). Genes: C9I99_15405 (A0A2T3IXB7)
  L-serine + acetyl-CoA = O-acetyl-L-serine + CoA [RHEA:24560]
Step 2 of 2: cysteine synthase (EC 2.5.1.47). Genes: cysK (C9I99_20115, A0A2T3IUQ8)
  O-acetyl-L-serine + hydrogen sulfide = L-cysteine + acetate [RHEA:14829]

Pathway: L-cysteine biosynthesis (amino-acid biosynthesis) in Photobacterium lutimaris.
